Organism: Neomicrococcus aestuarii. Proteins placed by automatic annotation (unreviewed entries).

Member: glycerol-3-phosphate dehydrogenase [NAD(P)(+)] (EC 1.1.1.94); glycerol-3-phosphate dehydrogenase (NAD(+)) (EC 1.1.1.8). Genes: gpsA (BHE16_01555, A0A1L2ZL28)
  sn-glycerol 3-phosphate + NAD(+) = dihydroxyacetone phosphate + NADH + H(+) [RHEA:11092]
  sn-glycerol 3-phosphate + NADP(+) = dihydroxyacetone phosphate + NADPH + H(+) [RHEA:11096]

Pathway: glycerophospholipid metabolism (membrane lipid metabolism) in Neomicrococcus aestuarii.
